AGORA2 Flavobacterium cucumis DSM 18830: Starch and sucrose metabolism
Organism: Flavobacterium cucumis DSM 18830
5 reactions and 2 genes.

reaction | equation | compartment | EC | gene rule | PMID
Alpha-Amylase, Extracellular (Strch1 -> Strch2), periplasmatic | 8 H2O + starch, structure 1 (1,6-{7[1,4-Glc], 4[1,4-Glc]}) => 8 D-glucose + starch, structure 2 (1,6-{2[1,4-Glc], [1,4-Glc]}) | periplasm | - | - | -
Oligo-1, 6-Glucosidase (Strch2 ->Strch3), Extracellular, periplasmatic | H2O + starch, structure 2 (1,6-{2[1,4-Glc], [1,4-Glc]}) => D-glucose + Maltose | periplasm | - | - | -
1,4-beta-D-Glucan glucohydrolase, reversible | cellobiose + H2O <=> 2 beta D-glucose | cytosol | 3.2.1.21 | BUE95_RS11625 | -
Maltose phosphorylase | Maltose + phosphate <=> beta D-Glucose 1-phosphate + D-glucose | cytosol | 2.4.1.8 | BUE95_RS05260 and BUE95_RS05260 | -
alpha,alpha-Trehalose:orthophosphate beta-D-glucosyltransferase | phosphate + Trehalose <=> beta D-Glucose 1-phosphate + D-glucose | cytosol | 2.4.1.64 | BUE95_RS05260 and BUE95_RS05260 | -

Genes: BUE95_RS11625, BUE95_RS05260